L-arginine degradation via ADI pathway in Streptomyces cahuitamycinicus

Class: Amino-acid degradation. Proteins placed by automatic annotation (unreviewed entries).

Sub-pathway: carbamoyl phosphate from L-arginine
Step 1 of 2: arginine deiminase (EC 3.5.3.6). Genes: arcA (C1J00_12035, A0A2N8TSJ9)
  L-arginine + H2O = L-citrulline + NH4(+) [RHEA:19597]
